Phenylalanine, tyrosine and tryptophan biosynthesis in uncultured Gardnerella sp.
Subsystem of 293424.3 (emmamglass/bacterialvaginosis_interactions), a genome-scale metabolic model of uncultured Gardnerella sp.. It holds 16 reactions and 14 genes.
The model file names no subsystems; reactions are grouped by the subsystem or pathway that their identifiers have in BiGG, VMH, KEGG or MetaCyc, so a group may be only a fragment of its pathway.
Gene identifiers with a prefix, such as gva:HMPREF0424_0482, appear to be sequence matches in KEGG and can belong to other species.

- Pretyrosine + H+ => H2O + CO2 + L-Phenylalanine in the cytosol. L-Arogenate hydro-lyase (decarboxylating) (EC 4.2.1.51, 4.2.1.91), encoded by gva:HMPREF0424_0482 or vfi:VF_1270 or bbay:A4V04_08065.
- Anthranilate + PRPP => N-5-phosphoribosyl-anthranilate + PPi + H+ in the cytosol. ANPRT (EC 2.4.2.18), encoded by daa:AKL17_1428.
- N-5-phosphoribosyl-anthranilate <=> 1-(2-carboxyphenylamino)-1-deoxyribulose 5-phosphate in the cytosol. N-(5-Phospho-beta-D-ribosyl)anthranilate ketol-isomerase (EC 5.3.1.24), no gene assigned.
- 1-(2-carboxyphenylamino)-1-deoxyribulose 5-phosphate + H+ => H2O + CO2 + Indoleglycerol phosphate in the cytosol. 1-(2-Carboxyphenylamino)-1-Deoxy-D-Ribulose-5-Phosphate Carboxy-Lyase(Cyclizing) (EC 4.1.1.48), no gene assigned.
- Indoleglycerol phosphate <=> indol + Glyceraldehyde3-phosphate in the cytosol. (1S,2R)-1-C-(Indol-3-Yl)Glycerol 3-Phosphate D-Glyceraldehyde-3-Phosphate-Lyase (EC 4.1.2.8, 4.2.1.20), encoded by gva:HMPREF0424_1349.
- L-Serine + indol => L-Tryptophan + H2O in the cytosol. L-Serine hydro-lyase (adding indoleglycerol-phosphate) (EC 4.2.1.122, 4.2.1.20), encoded by gva:HMPREF0424_1349.
- Shikimate + ATP <=> ADP + H+ + 3-phosphoshikimate in the cytosol. ATP:shikimate 3-phosphotransferase (EC 2.7.1.71), encoded by gva:HMPREF0424_0380.
- 3-phosphoshikimate + Phosphoenolpyruvate => 5-O--1-Carboxyvinyl-3-phosphoshikimate + Phosphate in the cytosol. 3-Phosphoshikimate 1-Carboxyvinyltransferase (EC 2.5.1.19), encoded by gva:HMPREF0424_0622.
- 5-O--1-Carboxyvinyl-3-phosphoshikimate => Phosphate + Chorismate in the cytosol. Chorismate Synthase (EC 4.2.3.5), encoded by gva:HMPREF0424_0379.
- Chorismate => Prephenate in the cytosol. Chorismate Mutase (EC 5.4.99.5), encoded by gva:HMPREF0424_0113 or gva:HMPREF0424_0482.
- H+ + Prephenate => H2O + CO2 + Phenylpyruvate in the cytosol. Prephenate Dehydratase (EC 4.2.1.51, 4.2.1.91), encoded by gva:HMPREF0424_0482 or vfi:VF_1270 or bbay:A4V04_08065.
- NAD + Prephenate => NADH + CO2 + p-hydroxyphenylpyruvate in the cytosol. Prephenate Dehydrogenase (EC 1.3.1.12), encoded by gva:HMPREF0424_0483.
- NADP + Shikimate <=> NADPH + H+ + 3-Dehydroshikimate in the cytosol. Shikimate 5-Dehydrogenase (EC 1.1.1.25, 1.1.1.282), encoded by gva:HMPREF0424_0911 or ptp:RCA23_c30470.
- 5-Dehydroquinate <=> 3-Dehydroshikimate + H2O in the cytosol. 3-DEHYDROQUINATE-DEHYDRATASE-RXN (EC 4.2.1.10), encoded by gva:HMPREF0424_0381.
- H2O + Phosphoenolpyruvate + D-Erythrose4-phosphate => Phosphate + DAHP in the cytosol. Dahpsyn-Rxn.N (EC 2.5.1.54, 4.1.2.15), encoded by gva:HMPREF0424_0218.
- DAHP => Phosphate + 5-Dehydroquinate in the cytosol. 3-Dehydroquinate-Synthase-Rxn.D (EC 4.2.3.4), encoded by gva:HMPREF0424_0380.